Organism: Bacteroides sp. 1_1_30
Category: Metabolite Pathway / Metabolic
Propagated by homology from SMP0001033

Summary
Fatty acid oxidation is also known as beta-oxidation. Fatty acids are an important energy source because they are anhydrous and can be reduced. Fatty acids are good sources of energy as they yield more energy than carbohydrates. The fatty acid oxidation pathway degrades fatty acids into acetyl-CoA under anaerobic and aerobic conditions. Enzymes of this pathway can process short and long chain fatty acids. The first step in the pathway is the conversion of acyl-CoA to enoyl-CoA. The pathway continues in a cycle, each turn removing two carbon atoms from the input acyl-CoA to produce acetyl-CoA. Each turn also produces NADH.

Reactions among these elements
1. Butyryl-CoA + an oxidized electron-transfer flavoprotein  + Hydrogen Ion => Crotonoyl-CoA + Reduced electron-transfer flavoprotein

Proteins
AMP-binding protein; 3-oxoacyl-[acyl-carrier-protein] synthase 2; Ketosynthase

Genes in the diagram
menB, HMPREF0127_02396, HMPREF0127_01736, HMPREF0127_01886

Compounds and other labels in the diagram
3-Hydroxybutyryl-CoA; Acetoacetyl-CoA; Acetyl-CoA; Adenosine monophosphate; Adenosine triphosphate; an oxidized electron-transfer flavoprotein ; Butyric acid; Butyryl-CoA; Coenzyme A; Crotonoyl-CoA; Hydrogen Ion; NAD; NADH; Protein; Reduced electron-transfer flavoprotein; Water

Pathway: Fatty Acid Oxidation (Butanoate) (SMP0372917)